Organism: Micromonospora citrea. Proteins placed by automatic annotation (unreviewed entries).

Other members. Genes: pafA (GA0070606_6192, A0A1C6W1Y3)

Pathway: protein pupylation (protein modification) in Micromonospora citrea.
